# Vesicle trafficking > Golgi-ER retrograde trafficking > Coat protein I (COPI) coatomer machinery > coat protein complex > cargo adaptor F-subcomplex > subunit gamma

Organism: Olea europaea
Source: MapMan bin assignment (PLAZA 5.0)

Genes assigned to this bin (2):
- Oeu020765.1
- Oeu029123.1

Identifier: 22.2.1.1.4.2
Parent bin: Vesicle trafficking > Golgi-ER retrograde trafficking > Coat protein I (COPI) coatomer machinery > coat protein complex > cargo adaptor F-subcomplex
